Biotin biosynthesis in Pseudobacillus wudalianchiensis

Class: Cofactor biosynthesis. Proteins placed by automatic annotation (unreviewed entries).

Sub-pathway: 7,8-diaminononanoate from 8-amino-7-oxononanoate (SAM route)
Step 1 of 1: adenosylmethionine--8-amino-7-oxononanoate transaminase (EC 2.6.1.62). Genes: bioA (A8F95_13780, A0A1B9AG41)
  (8S)-8-amino-7-oxononanoate + S-adenosyl-L-methionine = S-adenosyl-4-methylsulfanyl-2-oxobutanoate + (7R,8S)-7,8-diammoniononanoate [RHEA:16861]

Sub-pathway: biotin from 7,8-diaminononanoate
Step 1 of 2: dethiobiotin synthase (EC 6.3.3.3). Genes: bioD (A8F95_13785, A0A1B9AG40)
  (7R,8S)-7,8-diammoniononanoate + CO2 + ATP = (4R,5S)-dethiobiotin + ADP + phosphate + 3 H(+) [RHEA:15805]
Step 2 of 2: biotin synthase (EC 2.8.1.6). Genes: bioB (A8F95_14860, A0A1B9ADR5)
  (4R,5S)-dethiobiotin + (sulfur carrier)-SH + 2 reduced [2Fe-2S]-[ferredoxin] + 2 S-adenosyl-L-methionine = (sulfur carrier)-H + biotin + 2 5'-deoxyadenosine + 2 L-methionine + 2 oxidized [2Fe-2S]-[ferredoxin] [RHEA:22060]

Not placed at a step:
Member: 8-amino-7-oxononanoate synthase (EC 2.3.1.47). Genes: A8F95_04065 (A0A1B9B9U8)
  6-carboxyhexanoyl-[ACP] + L-alanine + H(+) = (8S)-8-amino-7-oxononanoate + holo-[ACP] + CO2 [RHEA:42288]
